Organism: Fusobacterium gonidiaformans 3-1-5R. Proteins placed by automatic annotation (unreviewed entries).

Sub-pathway: UMP from uracil
Step 1 of 1: uracil phosphoribosyltransferase (EC 2.4.2.9). Genes: upp (FSBG_00993, E5BG73)
  UMP + diphosphate = 5-phospho-alpha-D-ribose 1-diphosphate + uracil [RHEA:13017]

Pathway: UMP biosynthesis via salvage pathway (pyrimidine metabolism) in Fusobacterium gonidiaformans 3-1-5R.
